# Protein biosynthesis > translation initiation > mRNA loading > eIF-iso4F unwinding complex > component eIF-iso4E

Organism: Lotus japonicus
Source: MapMan bin assignment (MapMan store resource 543)

Genes assigned to this bin (1):
- lotjagi6g1v0008200

Identifier: 17.3.2.4.1
Parent bin: Protein biosynthesis > translation initiation > mRNA loading > eIF-iso4F unwinding complex
